# Fatty acid degradation - Pacificitalea manganoxidans
KEGG pathway cmag00071
Organism: Pacificitalea manganoxidans (Prokaryotes > Bacteria > Alphaproteobacteria > Pacificitalea)
The steps and any description are KEGG's general ones. This genome's genes are matched to them by orthology.
Class: Metabolism > Lipid metabolism

beta-Oxidation (module M00087, partly present):
(1) Palmitoyl-CoA => trans-Hexadec-2-enoyl-CoA. Palmitoyl-CoA + FAD <=> trans-Hexadec-2-enoyl-CoA + FADH2 (R01279, EC 1.3.8.7). Catalysed by acyl-CoA dehydrogenase: CBW24_06975, CBW24_16075.
(2) trans-Hexadec-2-enoyl-CoA <=> (S)-3-Hydroxyhexadecanoyl-CoA. (S)-3-Hydroxyhexadecanoyl-CoA <=> trans-Hexadec-2-enoyl-CoA + H2O (R04738, EC 4.2.1.17). Catalysed by 3-hydroxyacyl-CoA dehydrogenase / enoyl-CoA hydratase / 3-hydroxybutyryl-CoA epimerase: CBW24_02670.
(3) (S)-3-Hydroxyhexadecanoyl-CoA <=> 3-Oxopalmitoyl-CoA. (S)-3-Hydroxyhexadecanoyl-CoA + NAD+ <=> 3-Oxopalmitoyl-CoA + NADH + H+ (R04737, EC 1.1.1.35). Catalysed by 3-hydroxyacyl-CoA dehydrogenase / enoyl-CoA hydratase / 3-hydroxybutyryl-CoA epimerase: CBW24_02670; 3-hydroxyacyl-CoA dehydrogenase: CBW24_09975.
(4) 3-Oxopalmitoyl-CoA <=> Tetradecanoyl-CoA + Acetyl-CoA. Reaction R03991. No gene is listed for this step.
(5) Tetradecanoyl-CoA => trans-Tetradec-2-enoyl-CoA. Tetradecanoyl-CoA + FAD <=> trans-Tetradec-2-enoyl-CoA + FADH2 (R03990, EC 1.3.8.7). Catalysed by acyl-CoA dehydrogenase: CBW24_06975, CBW24_16075.
(6) trans-Tetradec-2-enoyl-CoA <=> (S)-3-Hydroxytetradecanoyl-CoA. (S)-3-Hydroxytetradecanoyl-CoA <=> trans-Tetradec-2-enoyl-CoA + H2O (R04740, EC 4.2.1.17). Catalysed by 3-hydroxyacyl-CoA dehydrogenase / enoyl-CoA hydratase / 3-hydroxybutyryl-CoA epimerase: CBW24_02670.
(7) (S)-3-Hydroxytetradecanoyl-CoA <=> 3-Oxotetradecanoyl-CoA. (S)-3-Hydroxytetradecanoyl-CoA + NAD+ <=> 3-Oxotetradecanoyl-CoA + NADH (R04739, EC 1.1.1.35). Catalysed by 3-hydroxyacyl-CoA dehydrogenase / enoyl-CoA hydratase / 3-hydroxybutyryl-CoA epimerase: CBW24_02670; 3-hydroxyacyl-CoA dehydrogenase: CBW24_09975.
(8) 3-Oxotetradecanoyl-CoA <=> Lauroyl-CoA + Acetyl-CoA. Reaction R03858. No gene is listed for this step.
(9) Lauroyl-CoA => 2-trans-Dodecenoyl-CoA. Lauroyl-CoA + FAD <=> 2-trans-Dodecenoyl-CoA + FADH2 (R03857, EC 1.3.8.7). Catalysed by acyl-CoA dehydrogenase: CBW24_06975, CBW24_16075.
(10) 2-trans-Dodecenoyl-CoA <=> (S)-3-Hydroxydodecanoyl-CoA. (S)-3-Hydroxydodecanoyl-CoA <=> 2-trans-Dodecenoyl-CoA + H2O (R04170, EC 4.2.1.17). Catalysed by 3-hydroxyacyl-CoA dehydrogenase / enoyl-CoA hydratase / 3-hydroxybutyryl-CoA epimerase: CBW24_02670.
(11) (S)-3-Hydroxydodecanoyl-CoA <=> 3-Oxododecanoyl-CoA. (S)-3-Hydroxydodecanoyl-CoA + NAD+ <=> 3-Oxododecanoyl-CoA + NADH + H+ (R04741, EC 1.1.1.35). Catalysed by 3-hydroxyacyl-CoA dehydrogenase / enoyl-CoA hydratase / 3-hydroxybutyryl-CoA epimerase: CBW24_02670; 3-hydroxyacyl-CoA dehydrogenase: CBW24_09975.
(12) 3-Oxododecanoyl-CoA <=> Decanoyl-CoA + Acetyl-CoA. Reaction R04742. No gene is listed for this step.
(13) Decanoyl-CoA => trans-Dec-2-enoyl-CoA. Decanoyl-CoA + FAD <=> trans-Dec-2-enoyl-CoA + FADH2 (R04754, EC 1.3.8.7). Catalysed by acyl-CoA dehydrogenase: CBW24_06975, CBW24_16075.
(14) trans-Dec-2-enoyl-CoA <=> (S)-Hydroxydecanoyl-CoA. (S)-Hydroxydecanoyl-CoA <=> trans-Dec-2-enoyl-CoA + H2O (R04744, EC 4.2.1.17). Catalysed by 3-hydroxyacyl-CoA dehydrogenase / enoyl-CoA hydratase / 3-hydroxybutyryl-CoA epimerase: CBW24_02670.
(15) (S)-Hydroxydecanoyl-CoA <=> 3-Oxodecanoyl-CoA. (S)-Hydroxydecanoyl-CoA + NAD+ <=> 3-Oxodecanoyl-CoA + NADH + H+ (R04743, EC 1.1.1.35). Catalysed by 3-hydroxyacyl-CoA dehydrogenase: CBW24_09975.
(16) 3-Oxodecanoyl-CoA <=> Octanoyl-CoA + Acetyl-CoA. Reaction R03778. No gene is listed for this step.
(17) Octanoyl-CoA => trans-Oct-2-enoyl-CoA. Octanoyl-CoA + FAD <=> trans-Oct-2-enoyl-CoA + FADH2 (R03777, EC 1.3.8.7). Catalysed by acyl-CoA dehydrogenase: CBW24_06975, CBW24_16075.
(18) trans-Oct-2-enoyl-CoA <=> (S)-3-Hydroxyoctanoyl-CoA. (S)-3-Hydroxyoctanoyl-CoA <=> trans-Oct-2-enoyl-CoA + H2O (R04746, EC 4.2.1.17). Catalysed by 3-hydroxyacyl-CoA dehydrogenase / enoyl-CoA hydratase / 3-hydroxybutyryl-CoA epimerase: CBW24_02670.
(19) (S)-3-Hydroxyoctanoyl-CoA <=> 3-Oxooctanoyl-CoA. (S)-3-Hydroxyoctanoyl-CoA + NAD+ <=> 3-Oxooctanoyl-CoA + NADH + H+ (R04745, EC 1.1.1.35). Catalysed by 3-hydroxyacyl-CoA dehydrogenase / enoyl-CoA hydratase / 3-hydroxybutyryl-CoA epimerase: CBW24_02670; 3-hydroxyacyl-CoA dehydrogenase: CBW24_09975.
(20) 3-Oxooctanoyl-CoA <=> Hexanoyl-CoA + Acetyl-CoA. Reaction R04747. No gene is listed for this step.
(21) Hexanoyl-CoA => trans-Hex-2-enoyl-CoA. Hexanoyl-CoA + FAD <=> trans-Hex-2-enoyl-CoA + FADH2 (R04751, EC 1.3.8.7). Catalysed by acyl-CoA dehydrogenase: CBW24_06975, CBW24_16075.
(22) trans-Hex-2-enoyl-CoA <=> (S)-Hydroxyhexanoyl-CoA. (S)-Hydroxyhexanoyl-CoA <=> trans-Hex-2-enoyl-CoA + H2O (R04749, EC 4.2.1.17). Catalysed by 3-hydroxyacyl-CoA dehydrogenase / enoyl-CoA hydratase / 3-hydroxybutyryl-CoA epimerase: CBW24_02670.
(23) (S)-Hydroxyhexanoyl-CoA <=> 3-Oxohexanoyl-CoA. (S)-Hydroxyhexanoyl-CoA + NAD+ <=> 3-Oxohexanoyl-CoA + NADH + H+ (R04748, EC 1.1.1.35). Catalysed by 3-hydroxyacyl-CoA dehydrogenase / enoyl-CoA hydratase / 3-hydroxybutyryl-CoA epimerase: CBW24_02670; 3-hydroxyacyl-CoA dehydrogenase: CBW24_09975.
(24) 3-Oxohexanoyl-CoA <=> Butanoyl-CoA + Acetyl-CoA. Acetyl-CoA + Butanoyl-CoA <=> CoA + 3-Oxohexanoyl-CoA (R01177, EC 2.3.1.9). Catalysed by acetyl-CoA C-acetyltransferase: CBW24_00245, CBW24_01385, CBW24_06960, CBW24_02665, CBW24_16140.
(25) Butanoyl-CoA => Crotonoyl-CoA. Butanoyl-CoA + FAD <=> FADH2 + Crotonoyl-CoA (R01175, EC 1.3.8.7). Catalysed by acyl-CoA dehydrogenase: CBW24_06975, CBW24_16075.
(26) Crotonoyl-CoA <=> (S)-3-Hydroxybutanoyl-CoA. (S)-3-Hydroxybutanoyl-CoA <=> Crotonoyl-CoA + H2O (R03026, EC 4.2.1.17). Catalysed by 3-hydroxyacyl-CoA dehydrogenase / enoyl-CoA hydratase / 3-hydroxybutyryl-CoA epimerase: CBW24_02670.
(27) (S)-3-Hydroxybutanoyl-CoA <=> Acetoacetyl-CoA. (S)-3-Hydroxybutanoyl-CoA + NAD+ <=> Acetoacetyl-CoA + NADH + H+ (R01975, EC 1.1.1.35). Catalysed by 3-hydroxyacyl-CoA dehydrogenase / enoyl-CoA hydratase / 3-hydroxybutyryl-CoA epimerase: CBW24_02670; 3-hydroxyacyl-CoA dehydrogenase: CBW24_09975.
(28) Acetoacetyl-CoA <=> Acetyl-CoA. 2 Acetyl-CoA <=> CoA + Acetoacetyl-CoA (R00238, EC 2.3.1.9). Catalysed by acetyl-CoA C-acetyltransferase: CBW24_00245, CBW24_01385, CBW24_06960, CBW24_02665, CBW24_16140.

Further reactions:
(S)-3-Hydroxybutanoyl-CoA <=> (R)-3-Hydroxybutanoyl-CoA (R03276, EC 5.1.2.3). Catalysed by 3-hydroxyacyl-CoA dehydrogenase / enoyl-CoA hydratase / 3-hydroxybutyryl-CoA epimerase: CBW24_02670.
Glutaryl-CoA => Crotonoyl-CoA. Glutaryl-CoA + FAD <=> FADH2 + Crotonoyl-CoA + CO2 (R02487, EC 1.3.8.6). Catalysed by glutaryl-CoA dehydrogenase: CBW24_11490.
Primary alcohol <=> Aldehyde. Primary alcohol + NAD+ <=> Aldehyde + NADH + H+ (R00623, EC 1.1.1.1). Catalysed by S-(hydroxymethyl)glutathione dehydrogenase / alcohol dehydrogenase: CBW24_15120; alcohol dehydrogenase, propanol-preferring: CBW24_06455.
Aldehyde <=> Fatty acid. Aldehyde + NAD+ + H2O <=> Fatty acid + NADH + H+ (R00631, EC 1.2.1.3). Catalysed by aldehyde dehydrogenase (NAD+): CBW24_17770, CBW24_11110.
Fatty acid => omega-Hydroxy fatty acid. Fatty acid + Oxygen + 2 Reduced rubredoxin + 2 H+ <=> omega-Hydroxy fatty acid + 2 Oxidized rubredoxin + H2O (R01347, EC 1.14.15.3). Catalysed by alkane 1-monooxygenase: CBW24_05165, CBW24_01090.
Oxidized rubredoxin => Reduced rubredoxin. 2 Reduced rubredoxin + NAD+ + H+ <=> 2 Oxidized rubredoxin + NADH (R02000, EC 1.18.1.3). Catalysed by 3-phenylpropionate/trans-cinnamate dioxygenase ferredoxin reductase component: CBW24_00795.
Reduced rubredoxin + Alkane => Primary alcohol + Oxidized rubredoxin. Alkane + 2 Reduced rubredoxin + Oxygen + 2 H+ <=> 2 Oxidized rubredoxin + Primary alcohol + H2O (R02281, EC 1.14.15.3). Catalysed by alkane 1-monooxygenase: CBW24_05165, CBW24_01090.
